Organism: Fulvimarina manganoxydans. Proteins placed by automatic annotation (unreviewed entries).

Member: molybdopterin synthase (EC 2.8.1.12). Genes: SAMN06297251_103102 (A0A1W1ZSJ7)
  2 [molybdopterin-synthase sulfur-carrier protein]-C-terminal-Gly-aminoethanethioate + cyclic pyranopterin phosphate + H2O = molybdopterin + 2 [molybdopterin-synthase sulfur-carrier protein]-C-terminal Gly-Gly + 2 H(+) [RHEA:26333]
Member: molybdopterin molybdotransferase (EC 2.10.1.1). Genes: SAMN06297251_11678 (A0A1W2DNC3)
  adenylyl-molybdopterin + molybdate = Mo-molybdopterin + AMP + H(+) [RHEA:35047]
Member: GTP 3',8-cyclase (EC 4.1.99.22). Genes: moaA (SAMN06297251_109101, A0A1W2CCT8)
  GTP + AH2 + S-adenosyl-L-methionine = (8S)-3',8-cyclo-7,8-dihydroguanosine 5'-triphosphate + 5'-deoxyadenosine + L-methionine + A + H(+) [RHEA:49576]
Member: cyclic pyranopterin monophosphate synthase (EC 4.6.1.17). Genes: moaC (SAMN06297251_11677, A0A1W2DNI7)
  (8S)-3',8-cyclo-7,8-dihydroguanosine 5'-triphosphate = cyclic pyranopterin phosphate + diphosphate [RHEA:49580]
Other members. Genes: SAMN06297251_11372 (A0A1W2D899)

Pathway: molybdopterin biosynthesis (cofactor biosynthesis) in Fulvimarina manganoxydans.
